Metabolic network seed_Seed189518_1 of Leptospira interrogans serogroup Icterohaemorrhagiae serovar Lai (strain 56601): one group of reactions.

- Prephenate:NAD+ oxidoreductase(decarboxylating) (rxn01268): NAD(+) + prephenate => NADH + CO2 + 3-(4-hydroxyphenyl)pyruvate [cytoplasm]
- trans-2-hexenoyl-CoA  reductase (NAD+) (rxn10010): (2E)-hexenoyl-CoA + NADH + H(+) => hexanoyl-CoA + NAD(+) [cytoplasm]. Genes: peg.3626 or peg.3142
- UDP-N-acetylmuramate:NADP+ oxidoreductase (rxn02285): NADPH + H(+) + UDP-N-acetyl-3-O-(1-carboxyvinyl)-alpha-D-glucosamine => UDP-N-acetyl-alpha-D-muramate + NADP(+) [cytoplasm]. Genes: peg.3929
- acyl-CoA dehydrogenase (octanoyl-CoA) (rxn10011): (2E)-octenoyl-CoA + NADH + H(+) => octanoyl-CoA + NAD(+) [cytoplasm]. Genes: peg.3626 or peg.3142
- acyl-CoA dehydrogenase (dodecanoyl-CoA) (rxn10013): (2E)-dodecenoyl-CoA + NADH + H(+) => dodecanoyl-CoA + NAD(+) [cytoplasm]. Genes: peg.3626 or peg.3142
- acyl-CoA dehydrogenase (tetradecanoyl-CoA) (rxn10014): (2E)-tetradecenoyl-CoA + NADH + H(+) => tetradecanoyl-CoA + NAD(+) [cytoplasm]. Genes: peg.3626 or peg.3142
- acyl-CoA dehydrogenase (hexadecanoyl-CoA) (rxn05732): (2E)-hexadecenoyl-CoA + NADH + H(+) => hexadecanoyl-CoA + NAD(+) [cytoplasm]. Genes: peg.3626 or peg.3142
- (S)-2-methylbutanoyl-CoA:oxygen 2,3-oxidoreductase (rxn02268): 2 (2S)-2-methylbutanoyl-CoA + O2 => 2 (2E)-2-methylbut-2-enoyl-CoA + 2 H2O [cytoplasm]. Genes: peg.3626 or peg.3142
- coproporphyrinogen-III:S-adenosyl-L-methionine oxidoreductase(decarboxylating) (rxn04704): 2 5'-deoxyadenosine + 2 CO2 + protoporphyrinogen IX + 2 L-methionine <=> 2 S-adenosyl-L-methionine + coproporphyrinogen III [cytoplasm]. Genes: peg.4377
- 3-methylbutanoyl-CoA:(acceptor) 2,3-oxidoreductase (rxn02866): 3-methylbut-2-enoyl-CoA + FADH2 + 2 H(+) <=> 3-methylbutanoyl-CoA + FAD [cytoplasm]. Genes: peg.414 or peg.3626 or peg.3142
- Succinate:(acceptor) oxidoreductase (rxn00288): FADH2 + 2 H(+) + fumarate <=> FAD + succinate [cytoplasm]. Genes: peg.1896 and peg.1897
- protoporphyrinogen-IX:oxygen oxidoreductase (rxn02304): 2 Protoporphyrin + 6 H2O <=> 2 protoporphyrinogen IX + 3 O2 [cytoplasm]. Genes: peg.4380
- S-Adenosyl-L-methionine:uroporphyrin-III C-methyltransferase (rxn02774): NADH + H(+) + sirohydrochlorin <=> NAD(+) + Precorrin 2 [cytoplasm]. Genes: peg.4216 and peg.4217
- Butanoyl-CoA:(acceptor) 2,3-oxidoreductase (rxn00868): NADH + (2E)-butenoyl-CoA + H(+) => butanoyl-CoA + NAD(+) [cytoplasm]. Genes: peg.3626 or peg.3142
- fumarate reductase complex (i.e. FRD, involved in anaerobic respiration, repressed in aerobic respiration) (rxn09272): ubiquinol-8 + fumarate <=> ubiquinone-8 + succinate [cytoplasm]. Genes: peg.1896 and peg.1897
- Butanoyl-CoA:oxygen 2-oxidoreductase (rxn00872): butanoyl-CoA + FAD <=> FADH2 + (2E)-butenoyl-CoA + 2 H(+) [cytoplasm]. Genes: peg.414 or peg.3626 or peg.3142
- fumarate reductase (rxn08527): menaquinol-8 + fumarate <=> menaquinone-8 + succinate [cytoplasm]. Genes: peg.1896 and peg.1897
- (S)-dihydroorotate:fumarate oxidoreductase (rxn01360): (S)-dihydroorotate + O2 => orotate + H2O2 [cytoplasm]. Genes: peg.4289
- fumarate reductase (rxn08528): 2-demethylmenaquinone-8 + succinate <=> 2-demethylmenaquinol-8 + fumarate [cytoplasm]. Genes: peg.1896 and peg.1897

Group: Oxidoreductases: acting on the CH-CH group of donors (EC 1.3)
